One subsystem of EMBL GEMs Planomicrobium glaciei CGMCC 1 6846, a genome-scale metabolic model of Planomicrobium glaciei CGMCC 1 6846: 3 reactions and 3 genes.
The model file names no subsystems; reactions are grouped by the subsystem or pathway that their identifiers have in BiGG, VMH, KEGG or MetaCyc, so a group may be only a fragment of its pathway.

reaction | equation | compartment | EC | gene rule | PMID
5 carboxymethyl 2 hydroxymuconate delta isomerase | 5-Carboxymethyl-2-hydroxymuconate => 5-Carboxy-2-oxohept-3-enedioate | cytosol | 5.3.3.10 | - | -
2-hydroxyhepta-2,4-diene-1,7-dioate isomerase | 2-Hydroxyhepta-2-4-dienedioate <=> 2-Oxohept-3-ene-1,7-dioate | cytosol | - | WP_036804335.1 or WP_074509965.1 | -
2-oxo-hept-3-ene-1,7-dioate hydratase | H2O + 2-Oxohept-3-ene-1,7-dioate => 2,4-Dihydroxyhept-2-enedioate | cytosol | 4.2.1.- | WP_053166332.1 | -

Genes: WP_036804335.1, WP_074509965.1, WP_053166332.1

Subsystem: Tyrosine metabolism